# Hedgehog signaling pathway - fly - Anopheles moucheti
KEGG pathway amou04341
Organism: Anopheles moucheti (Eukaryotes > Animals > Insects > Diptera)
Genes are placed on KEGG's reference pathway by orthology. The organism may not use every step.
Only part of this genome's gene assignments is listed here.
Class: Environmental Information Processing > Signal transduction

Hedgehog (Hh) signaling plays essential roles in embryonic development and adult tissue homeostasis. It is first elucidated by genetic studies in Drosophila and the core of the Hh signaling pathway is conserved in evolution. The Hh signaling components include an important complex composed of Cos2, Fu, SuFu and Ci. In the absence of Hh, Ptc inhibits Smo and the complex promotes the formation of the Ci's repressor form CiR. In the presentation of Hh, binding Hh to Ptc relieves Smo repression, which results in Ci's activation and then the increased transcription of Hh target genes in the nucleus.

Interactions and regulation (reference wiring, genes placed by orthology)
* Key: -> activation, -| inhibition, => induced expression, =| repressed expression, --- binding, -+- dissociation, ..> indirect effect, -/- lost interaction, ... state change.
* ptc -| smo
* hh --- 128310719 [BOI]
* hh -> ptc (binding/association)
* 128310719 [BOI] --- ptc
* Su(fu) --- ci
* Pka-C1/128305965 [PKA] -> ci (phosphorylation)
* gish/dco/128307236 [CSNK1A] -> ci (phosphorylation)
* sgg -> ci (phosphorylation)
* Smurf -> ptc
* fu -| Su(fu)
* fu -> ci (phosphorylation)
* Su(fu) -| ci
* Gprk2 -> smo (phosphorylation)
* Pka-C1/128305965 [PKA] -> smo (phosphorylation)
* gish/dco/128307236 [CSNK1A] -> smo (phosphorylation)
* The complex of slmb + Cul1 + 128299093 [SKP1] + 128304561 [RBX1] ubiquitinates ci
* ci =| rdx; ptc; 128300480 [EN]
* The complex of Cul3 + rdx ubiquitinates ci
* ci => rdx; ptc; 128300480 [EN]

Genes
* sgg (128297457): protein kinase shaggy [K03083; EC 2.7.11.26]
* 128299093: uncharacterized protein LOC128299093 [K03094]
* Cul1 (128301753): cullin 1 [K03347]
* slmb (128296890): F-box and WD-40 domain protein 1/11 [K03362]
* 128304561: RING-box protein 1A [K03868; EC 2.3.2.32]
* Cul3 (128300685): cullin 3 [K03869]
* 128305965: cAMP-dependent protein kinase catalytic subunit alpha-like [K04345; EC 2.7.11.11]
* Pka-C1 (128310902): cAMP-dependent protein kinase catalytic subunit 1 [K04345; EC 2.7.11.11]
* Smurf (128309498): E3 ubiquitin-protein ligase SMURF2 [K04678; EC 2.3.2.26]
* hh (128309438): hedgehog [K06224]
* ptc (128297068): patched 1 [K06225]
* smo (128300585): smoothened [K06226]
* fu (128310455): serine/threonine-protein kinase fused [K06228; EC 2.7.11.1]
* Su(fu) (128309463): suppressor of fused [K06229]
* Gprk2 (128310141): G protein-coupled receptor kinase 2 [K08291; EC 2.7.11.16]
* 128307236: casein kinase I-like [K08957; EC 2.7.11.1]
* gish (128299393): casein kinase I isoform X1 [K08958; EC 2.7.11.1]
* dco (128305227): casein kinase I [K08960; EC 2.7.11.1]
* 128300480: homeobox protein engrailed [K09319]
* rdx (128299331): speckle-type POZ protein [K10523]
* ci (128298820): transcriptional activator cubitus interruptus [K16799]
* 128310719: brother of ihog [K20245]
* rasp (128310312): protein-cysteine N-palmitoyltransferase HHAT [K24678; EC 2.3.1.-]
* disp (128304015): protein dispatched 1 [K24680]
